Organism: Hydrococcus rivularis NIES-593. Proteins placed by automatic annotation (unreviewed entries).

Other members. Genes: NIES593_05685 (A0A1U7HNV1)

Pathway: glycosylphosphatidylinositol-anchor biosynthesis (glycolipid biosynthesis) in Hydrococcus rivularis NIES-593.
